# Predicted complex ADH7-B3GNT7-EPCAM-MTCL3 and others
Organism: Homo sapiens
Complex Portal accession: CPX-15608

Components:
PEX10 (Peroxisome biogenesis factor 10, UniProt O60683)
EPCAM (Epithelial cell adhesion molecule, UniProt P16422)
ADH7 (All-trans-retinol dehydrogenase [NAD(+)] ADH7, UniProt P40394)
TMEM115 (Transmembrane protein 115, UniProt Q12893)
MTCL3 (Microtubule cross-linking factor 3, UniProt Q5TF21)
B3GNT7 (UDP-GlcNAc:betaGal beta-1,3-N-acetylglucosaminyltransferase 7, UniProt Q8NFL0)
SCN3B (Sodium channel regulatory subunit beta-3, UniProt Q9NY72)

hu.MAP: huMAP3_13988.1
Evidence: machine learning method evidence used in automatic assertion (ECO:0008004)